Organism: Eragrostis curvula
Source: MapMan bin assignment (PLAZA 5.0)

Genes assigned to this bin (4):
EJB05_15631, EJB05_57477, EJB05_56423, EJB05_56424

MapMan bin: Cell cycle organisation > organelle division > plastid division > peptidoglycan system > GlcNAc:UDP-N-acetylmuramic acid pentapeptide-PP-undecaprenol formation > enzyme MurG
Identifier: 13.6.1.8.3.2
Parent bin: Cell cycle organisation > organelle division > plastid division > peptidoglycan system > GlcNAc:UDP-N-acetylmuramic acid pentapeptide-PP-undecaprenol formation
